Organism: Mus musculus (translated from human by orthology)

Regulation collected from pathway and interaction resources:
1. Ar (Androgen receptor) regulates transcription of [this gene product] [HTRIdb; PMID 20610535]

Target: Smyd4
Identifier: Q8BTK5
Protein name: Protein-lysine N-methyltransferase SMYD4